A KEGG organism pathway
Organism: Corynebacterium poyangense (Prokaryotes > Bacteria > Actinomycetota > Corynebacterium)
Projected from a reference pathway through KEGG orthologs, so not all of it need apply to this organism.

[Reactions]
* L-Leucine <=> 4-Methyl-2-oxopentanoate. L-Leucine + 2-Oxoglutarate <=> 4-Methyl-2-oxopentanoate + L-Glutamate (R01090, EC 2.6.1.42). Catalysed by branched-chain amino acid aminotransferase: GP475_08010.
* Enzyme N6-(dihydrolipoyl)lysine => Enzyme N6-(lipoyl)lysine. Enzyme N6-(dihydrolipoyl)lysine + NAD+ <=> Enzyme N6-(lipoyl)lysine + NADH + H+ (R07618, EC 1.8.1.4). Catalysed by dihydrolipoyl dehydrogenase: lpdA (GP475_01760).
* Propanoyl-CoA => (S)-Methylmalonyl-CoA. ATP + Propanoyl-CoA + HCO3- <=> ADP + Orthophosphate + (S)-Methylmalonyl-CoA (R01859, EC 6.4.1.3). Catalysed by acetyl-CoA/propionyl-CoA/long-chain acyl-CoA carboxylase, biotin carboxylase, biotin carboxyl carrier protein: GP475_03030; propionyl-CoA/long-chain acyl-CoA carboxylase carboxyl transferase subunit: GP475_03065, GP475_03070; acyl-CoA carboxylase epsilon subunit: GP475_03060.
* 2-Methylbut-2-enoyl-CoA => (2S,3S)-3-Hydroxy-2-methylbutanoyl-CoA. (2S,3S)-3-Hydroxy-2-methylbutanoyl-CoA <=> 2-Methylbut-2-enoyl-CoA + H2O (R04204, EC 4.2.1.17). Catalysed by enoyl-CoA hydratase: GP475_00610.
* 2-Methylacetoacetyl-CoA => Propanoyl-CoA + Acetyl-CoA. Propanoyl-CoA + Acetyl-CoA <=> CoA + 2-Methylacetoacetyl-CoA (R00927, EC 2.3.1.16). Catalysed by acetyl-CoA acyltransferase: GP475_10810.
* Acetyl-CoA <=> Acetoacetyl-CoA. 2 Acetyl-CoA <=> CoA + Acetoacetyl-CoA (R00238, EC 2.3.1.16, 2.3.1.9). Catalysed by acetyl-CoA C-acetyltransferase: GP475_09250, GP475_00620; acetyl-CoA acyltransferase: GP475_10810.
* 2-Methylprop-2-enoyl-CoA => (S)-3-Hydroxyisobutyryl-CoA. 2-Methylprop-2-enoyl-CoA + H2O <=> (S)-3-Hydroxyisobutyryl-CoA (R04224, EC 4.2.1.17). Catalysed by enoyl-CoA hydratase: GP475_00610.
* (S)-3-Hydroxyisobutyrate <=> (S)-Methylmalonate semialdehyde. (S)-3-Hydroxyisobutyrate + NAD+ <=> (S)-Methylmalonate semialdehyde + NADH + H+ (R05066, EC 1.1.1.31). Catalysed by 3-hydroxyisobutyrate dehydrogenase: GP475_08520, mmsB (GP475_00565).
* 3-Methylcrotonyl-CoA <=> 3-Hydroxyisovaleryl-CoA. 3-Hydroxyisovaleryl-CoA <=> 3-Methylcrotonyl-CoA + H2O (R04137, EC 4.2.1.17). Catalysed by enoyl-CoA hydratase: GP475_00610.
* Acetoacetate <=> Acetoacetyl-CoA. Succinyl-CoA + Acetoacetate <=> Succinate + Acetoacetyl-CoA (R00410, EC 2.8.3.5). Catalysed by 3-oxoacid CoA-transferase subunit A: GP475_09240; 3-oxoacid CoA-transferase subunit B: GP475_09235.
* L-Valine <=> 3-Methyl-2-oxobutanoic acid. L-Valine + 2-Oxoglutarate <=> 3-Methyl-2-oxobutanoic acid + L-Glutamate (R01214, EC 2.6.1.42). Catalysed by branched-chain amino acid aminotransferase: GP475_08010.
* 2-Methyl-3-oxopropanoate => Propanoyl-CoA. 2-Methyl-3-oxopropanoate + CoA + NAD+ <=> Propanoyl-CoA + CO2 + NADH + H+ (R00922, EC 1.2.1.27). Catalysed by malonate-semialdehyde dehydrogenase (acetylating) / methylmalonate-semialdehyde dehydrogenase: mmsA (GP475_08525), mmsA (GP475_00570).
* L-Isoleucine <=> (S)-3-Methyl-2-oxopentanoic acid. L-Isoleucine + 2-Oxoglutarate <=> (S)-3-Methyl-2-oxopentanoic acid + L-Glutamate (R02199, EC 2.6.1.42). Catalysed by branched-chain amino acid aminotransferase: GP475_08010.
* L-3-Aminoisobutanoate <=> (S)-Methylmalonate semialdehyde. L-3-Aminoisobutanoate + 2-Oxoglutarate <=> (S)-Methylmalonate semialdehyde + L-Glutamate (R04188, EC 2.6.1.22). Catalysed by 4-aminobutyrate aminotransferase / (S)-3-amino-2-methylpropionate transaminase / 5-aminovalerate transaminase: gabT (GP475_00460), gabT (GP475_00555), gabT (GP475_03275).

This pathway is Valine, leucine and isoleucine degradation - Corynebacterium poyangense.
KEGG pathway cpoy00280
Class: Metabolism > Amino acid metabolism
